# Tp6g05810 targets

Organism: Thellungiella parvula
Source: PlantRegMap
Method: promoter scan with the factor's binding motif, no further support

Genes with the motif in their promoter (163):
Tp5g24460, Tp6g31290, Tp1g40880, Tp1g18550, Tp3g31640, Tp7g25410, Tp6g29420, Tp3g33230, Tp4g17520, Tp6g00210, Tp7g00840, Tp6g29070, Tp2g00580, Tp7g23910, Tp4g02850, Tp1g07800, Tp5g27640, Tp2g16300, Tp6g01140, Tp1g35480, Tp2g26040, Tp2g21140, Tp6g41120, Tp3g17320, Tp5g12750,
Tp5g08920, Tp6g08390, Tp5g17130, Tp4g15510, Tp4g01850, Tp7g35700, Tp6g29460, Tp6g03150, Tp3g09240, Tp4g14700, Tp5g13790, Tp4g19310, Tp5g17460, Tp1g01890, Tp1g32320, Tp1g38000, Tp5g01620, Tp6g18850, Tp5g13040, Tp7g36610, Tp4g20060, Tp7g15500, Tp5g28160, Tp4g17780, Tp6g32620,
Tp6g00990, Tp3g06000, Tp1g06090, Tp2g18990, Tp4g20160, Tp5g00950, Tp1g15780, Tp1g30370, Tp7g32630, Tp5g01980, Tp4g01970, Tp1g28150, Tp6g14070, Tp2g02650, Tp1g17570, Tp1g25000, Tp1g09490, Tp2g01900, Tp1g04750, Tp6g40210, Tp3g33030, Tp2g08380, Tp1g23590, Tp6g03160, Tp2g20320,
Tp4g15520, Tp4g22020, Tp4g15330, Tp5g01350, Tp3g22440, Tp7g28490, Tp7g22290, Tp2g25640, Tp6g33090, Tp4g02060, Tp5g13920, Tp6g27120, Tp4g19790, Tp2g23470, Tp6g04010, Tp5g13280, Tp2g13790, Tp4g26730, Tp4g20070, Tp5g31070, Tp1g28820, Tp5g04380, Tp7g23570, Tp5g14430, Tp1g08710,
Tp2g30600, Tp6g02360, Tp2g08320, Tp7g00440, Tp5g33790, Tp2g09300, Tp7g26940, Tp7g24950, Tp7g22120, Tp4g16040, Tp6g28690, Tp3g09570, Tp1g23160, Tp1g07260, Tp4g19820, Tp5g33520, Tp6g38770, Tp7g19140, Tp4g12190, Tp7g36600, Tp2g18850, Tp1g00360, Tp6g05380, Tp2g07360, Tp7g01340,
Tp7g34300, Tp5g18250, Tp2g13530, Tp7g31240, Tp7g09580, Tp6g08400, Tp7g29850, Tp6g13860, Tp7g23130, Tp6g26510, Tp5g14420, Tp6g25960, Tp2g27310, Tp6g03480, Tp7g28620, Tp2g26920, Tp6g15540, Tp6g03910, Tp7g23580, Tp4g02820, Tp4g22420, Tp4g16230, Tp6g38330, Tp5g31830, Tp2g21620,
Tp7g17730, Tp7g27310, Tp2g04560, Tp4g13120, Tp5g12670, Tp6g18300, Tp6g07310, Tp5g16470, Tp5g14080, Tp3g08750, Tp7g16580, Tp5g16560, Tp5g25560
